Arginine biosynthesis - Corynebacterium pseudopelargi
KEGG pathway cpso00220
Organism: Corynebacterium pseudopelargi (Prokaryotes > Bacteria > Actinomycetota > Corynebacterium)
Derived from the reference map by orthology, which does not show that the pathway is active here.
Class: Metabolism > Amino acid metabolism

Ornithine biosynthesis, glutamate => ornithine (module M00028, complete in this genome):
(1) L-Glutamate => N-Acetyl-L-glutamate. Acetyl-CoA + L-Glutamate <=> CoA + N-Acetyl-L-glutamate (R00259, EC 2.3.1.1). Catalysed by glutamate N-acetyltransferase / amino-acid N-acetyltransferase: argJ (CPPEL_06265); N-acetylglutamate synthase: CPPEL_01425.
(2) N-Acetyl-L-glutamate => N-Acetyl-L-glutamate 5-phosphate. ATP + N-Acetyl-L-glutamate <=> ADP + N-Acetyl-L-glutamate 5-phosphate (R02649, EC 2.7.2.8). Catalysed by acetylglutamate kinase: argB (CPPEL_06260).
(3) N-Acetyl-L-glutamate 5-phosphate => N-Acetyl-L-glutamate 5-semialdehyde. N-Acetyl-L-glutamate 5-semialdehyde + Orthophosphate + NADP+ <=> N-Acetyl-L-glutamate 5-phosphate + NADPH + H+ (R03443, EC 1.2.1.38). Catalysed by N-acetyl-gamma-glutamyl-phosphate reductase: argC (CPPEL_06270).
(4) N-Acetyl-L-glutamate 5-semialdehyde => N-Acetylornithine. N-Acetylornithine + 2-Oxoglutarate <=> N-Acetyl-L-glutamate 5-semialdehyde + L-Glutamate (R02283, EC 2.6.1.11). Catalysed by acetylornithine/N-succinyldiaminopimelate aminotransferase: argD (CPPEL_06255).
(5) N-Acetylornithine <=> L-Ornithine. N-Acetylornithine + L-Glutamate <=> L-Ornithine + N-Acetyl-L-glutamate (R02282, EC 2.3.1.35). Catalysed by glutamate N-acetyltransferase / amino-acid N-acetyltransferase: argJ.

Arginine biosynthesis, ornithine => arginine (module M00844, complete in this genome):
(1) Carbamoyl phosphate + L-Ornithine => L-Citrulline. Carbamoyl phosphate + L-Ornithine <=> Orthophosphate + L-Citrulline (R01398, EC 2.1.3.3). Catalysed by ornithine carbamoyltransferase: argF (CPPEL_06250).
(2) L-Citrulline + L-Aspartate => N-(L-Arginino)succinate. ATP + L-Citrulline + L-Aspartate <=> AMP + Diphosphate + N-(L-Arginino)succinate (R01954, EC 6.3.4.5). Catalysed by argininosuccinate synthase: argG (CPPEL_06240).
(3) N-(L-Arginino)succinate => L-Arginine + Fumarate. N-(L-Arginino)succinate <=> Fumarate + L-Arginine (R01086, EC 4.3.2.1). Catalysed by argininosuccinate lyase: argH (CPPEL_06235).

Ornithine-ammonia cycle (module M00978, partly present):
(1) Ammonia => L-Glutamine. ATP + L-Glutamate + Ammonia <=> ADP + Orthophosphate + L-Glutamine (R00253, EC 6.3.1.2). Catalysed by glutamine synthetase: glnA1 (CPPEL_03655), glnA2 (CPPEL_03755).
(2) L-Glutamine => Carbamoyl phosphate. 2 ATP + L-Glutamine + HCO3- + H2O <=> 2 ADP + Orthophosphate + L-Glutamate + Carbamoyl phosphate (R00575, EC 6.3.5.5). Catalysed by carbamoyl-phosphate synthase large subunit: carB (CPPEL_05350); carbamoyl-phosphate synthase small subunit: carA2 (CPPEL_05345).
(3) Carbamoyl phosphate => L-Citrulline. Reaction R01398 (argF), as in step 1 of module M00844.
(4) L-Citrulline => N-(L-Arginino)succinate. Reaction R01954 (argG), as in step 2 of module M00844.
(5) N-(L-Arginino)succinate => L-Arginine. Reaction R01086 (argH), as in step 3 of module M00844.
(6) L-Arginine => CO2 + Ammonia. Reaction R13308. No gene is listed for this step.

Further reactions:
- L-Glutamate <=> Ammonia. L-Glutamate + NADP+ + H2O <=> 2-Oxoglutarate + Ammonia + NADPH + H+ (R00248, EC 1.4.1.4). Catalysed by glutamate dehydrogenase (NADP+): gdhA (CPPEL_04260).
- L-Glutamine => Ammonia. L-Glutamine + H2O <=> L-Glutamate + Ammonia (R00256, EC 3.5.1.2, 6.3.5.5). Catalysed by carbamoyl-phosphate synthase large subunit: carB; carbamoyl-phosphate synthase small subunit: carA2; phosphoribosylformylglycinamidine synthase subunit PurQ / glutaminase: purQ (CPPEL_01960).
- 2-Oxoglutarate => L-Glutamate. L-Alanine + 2-Oxoglutarate <=> Pyruvate + L-Glutamate (R00258, EC 2.6.1.2). Catalysed by alanine-synthesizing transaminase: alaA (CPPEL_01085).

Compounds on the reference map, across all species:
CO2; Ammonia; L-Glutamate; 2-Oxoglutarate; L-Aspartate; L-Arginine; L-Glutamine; L-Ornithine; Urea; Fumarate; Carbamoyl phosphate; HCO3-; L-Citrulline; N-Acetylornithine; N-Acetyl-L-glutamate; Urea-1-carboxylate; N-Acetyl-L-glutamate 5-semialdehyde; N-(L-Arginino)succinate; N-Acetyl-L-glutamate 5-phosphate; N-Acetyl-L-citrulline; LysW-L-glutamate; LysW-L-glutamyl 5-phosphate; LysW-L-glutamate 5-semialdehyde; LysW-L-ornithine

Modules complete in this genome:
- Ornithine biosynthesis, glutamate => ornithine (M00028)
- Arginine biosynthesis, ornithine => arginine (M00844)

Related pathways:
- Citrate cycle (TCA cycle); Pyrimidine metabolism; Alanine, aspartate and glutamate metabolism; Arginine and proline metabolism; D-Amino acid metabolism; Nitrogen metabolism
